Cell cycle organisation > organellar DNA replication > RNA primer removal > mitochondrial RNA exonuclease
Lotus japonicus, MapMan bin assignment (PLAZA 5.0)

Identifier: 13.5.6.2
Parent bin: Cell cycle organisation > organellar DNA replication > RNA primer removal

Genes assigned to this bin (1):
- Lj4g0014314
